One carbon pool by folate in Photobacterium sp.
Subsystem of Photobacterium_sp__A22_bc66__testmultiplegenomes_RAST_fbamodel_SEED_model (TheMEMOLab/SalmonMicrobialGenomeAtlas_SMGA), a genome-scale metabolic model of Photobacterium sp.. It holds 9 reactions and 8 genes.
The model file names no subsystems; reactions are grouped by the subsystem or pathway that their identifiers have in BiGG, VMH, KEGG or MetaCyc, so a group may be only a fragment of its pathway.

1. 5-methyltetrahydrofolate:NADP+ oxidoreductase (rxn00910_c0), EC 1.5.1.20
   NADP + 5-Methyltetrahydrofolate ⇌ NADPH + H+ + 5-10-Methylenetetrahydrofolate  (cytosol_0)
   Genes: Photobacterium_sp._A22_bc66__testmultiplegenomes.RAST.CDS.598

2. 5,10-methylenetetrahydrofolate:NADP+ oxidoreductase (rxn00907_c0), EC 1.5.1.5
   NADP + 5-10-Methylenetetrahydrofolate ⇌ NADPH + 5-10-Methenyltetrahydrofolate  (cytosol_0)
   Genes: Photobacterium_sp._A22_bc66__testmultiplegenomes.RAST.CDS.1318

3. 5,10-Methenyltetrahydrofolate 5-hydrolase(decyclizing) (rxn01211_c0), EC 3.5.4.9
   H2O + 5-10-Methenyltetrahydrofolate ⇌ H+ + 10-Formyltetrahydrofolate  (cytosol_0)
   Genes: Photobacterium_sp._A22_bc66__testmultiplegenomes.RAST.CDS.1318

4. rxn03005 (rxn03005_c0), EC 2.1.2.2
   2 H+ + Tetrahydrofolate + N-Formyl-GAR ⇌ H2O + 5-10-Methenyltetrahydrofolate + GAR  (cytosol_0)
   Genes: Photobacterium_sp._A22_bc66__testmultiplegenomes.RAST.CDS.1053

5. S Aminomethyldihydrolipoylprotein 6S tetrahydrofolate aminomethyltransferase ammonia forming (rxn01652_c0), EC 2.1.2.10
   H2O + 5-10-Methenyltetrahydrofolate ⇌ H+ + 5-Formyltetrahydrofolate  (cytosol_0)
   Genes: Photobacterium_sp._A22_bc66__testmultiplegenomes.RAST.CDS.3224 or Photobacterium_sp._A22_bc66__testmultiplegenomes.RAST.CDS.4020

6. 5-Formyltetrahydrofolate cyclo-ligase (ADP-forming) (rxn01653_c0), EC 6.3.3.2
   ATP + 5-Formyltetrahydrofolate → ADP + Phosphate + 5-10-Methenyltetrahydrofolate  (cytosol_0)
   Genes: Photobacterium_sp._A22_bc66__testmultiplegenomes.RAST.CDS.881

7. Formate:tetrahydrofolate ligase (ADP-forming) (rxn00690_c0), EC 6.3.4.3
   ATP + Formate + Tetrahydrofolate → ADP + Phosphate + 10-Formyltetrahydrofolate  (cytosol_0)
   Genes: Photobacterium_sp._A22_bc66__testmultiplegenomes.RAST.CDS.1155

8. 5,6,7,8-Tetrahydrofolate:NADP+ oxidoreductase (rxn00686_c0), EC 1.5.1.3
   NADP + Tetrahydrofolate ⇌ NADPH + H+ + Dihydrofolate  (cytosol_0)
   Genes: Photobacterium_sp._A22_bc66__testmultiplegenomes.RAST.CDS.43

9. Dihydrofolate:NADP+ oxidoreductase (rxn01602_c0), EC 1.5.1.3
   NADP + Dihydrofolate ⇌ NADPH + H+ + Folate  (cytosol_0)
   Genes: Photobacterium_sp._A22_bc66__testmultiplegenomes.RAST.CDS.43